# Cell wall organisation > cutin and suberin > export > cuticular lipid exporter (PEC1)

Organism: Actinidia chinensis
Source: MapMan bin assignment (PLAZA 5.0)

Genes assigned to this bin (3):
- Actinidia07447
- Actinidia14635
- Actinidia26419

Identifier: 21.9.4.3
Parent bin: Cell wall organisation > cutin and suberin > export
